Organism: Rattus norvegicus (translated from human by orthology)
Modification: phosphorylation
Evidence: text mining, prediction, high-throughput screens or automatic expansion of pathway diagrams; not curated as such by hand; the effect may be indirect

Proteins and sites reported downstream:
- Bad: Ser113 [REACH; PMID 14517790, 17544220, 22357623, 9346240]; Ser137 [REACH; PMID 22357623, 9346240]; Ser156 [Sparser; PMID 32316192]
- Chek1: Ser280 [REACH, Sparser; PMID 22357623, 25795119, 28396830, 34668620]
- Eef2k: Ser365 [Sparser; PMID 31271100]
- Eif4b: Ser422 [REACH; PMID 26848623, 31106142]
- Esr1: Ser123 [REACH; PMID 32697984]
- Gsk3a: Ser21 [REACH; PMID 23993961, 27560518]
- Gsk3b: Ser9 [REACH; PMID 27560518]
- NP+001127971: Ser719 [REACH; PMID 23317821]; Ser722 [REACH; PMID 23317821]
- Nfkbia: Ser32 [Sparser; PMID 10619392]
- Ppp1r12a: Ser507 [REACH, Sparser; PMID 31138649]
- Rps6: Ser235 [REACH; PMID 23593290]; Ser236 [REACH; PMID 23593290]
- Slc9a1: Ser707 [REACH, Sparser; PMID 10400637, 16717153, 23431433, 27790155]
- Stk11: Ser325 [REACH; PMID 21609436]; Ser431 [REACH; PMID 21609436]
- Ybx1: Ser100 [REACH, Sparser; PMID 19036157, 22674792]

Upstream protein: Tfrc